Gut microbiome atlas model msp_1312: alpha-Linolenic acid metabolism
Organism: unclassified Oscillibacter (metagenomic species pangenome msp_1312)
3 reactions.
The model file names no subsystems; reactions are grouped by the subsystem or pathway that their identifiers have in BiGG, VMH, KEGG or MetaCyc, so a group may be only a fragment of its pathway.

1. rxn07679, EC 4.2.1.17, 4.2.1.74
   H2O + trans-2-Enoyl-OPC8-CoA -> 3-Hydroxy-OPC8-CoA  (cytosol)

2. rxn07683, EC 4.2.1.17, 4.2.1.74
   H2O + trans-2-Enoyl-OPC6-CoA -> 3-Hydroxy-OPC6-CoA  (cytosol)

3. rxn07687, EC 4.2.1.17, 4.2.1.74
   H2O + trans-2-Enoyl-OPC4-CoA -> 3-Hydroxy-OPC4-CoA  (cytosol)